phytol salvage pathway

Organism: Fragaria vesca subsp. Vesca
Source: Fvesca_vescaCyc enzyme list, placed on PMN pathways by enzyme name (computationally predicted pathway/genome database)

Identifier: PWY-5107
Synonyms: phytyl-PP biosynthesis (from phytol); phytyl-diphosphate biosynthesis (from phytol)
Pathway class: Diterpenoid Biosynthesis
Linked pathways: phytyl diphosphate -> vitamin E biosynthesis (tocopherols) -> phylloquinol biosynthesis; phytol -> chlorophyll a degradation I
Evidence in the reference record: experimental
References: PMID 16306049, 16361393

Summary (from the reference record of this pathway):
General Information: During senescence chlorophyll is degraded by chlorophyllase. This results in the release of large amounts of chlorophyllide and phytol. Although the degradation pathway of chlorophyllide (see chlorophyll a degradation I) has been the subject of a number of studies, the fate of phytol is not so clear. It has been shown that chlorophyll degradation is linked to vitamin E biosynthesis (tocopherols) during senescence, prompting the hypothesis that phytol released from chlorophyll might be channeled into tocopherol synthesis via a salvage pathway. This view was further supported by the phenotype of the Arabidopsis phytol kinase mutant vte5-1. Blocking the first step of phytol salvage, the mutant seed tocopherol levels were reduced to 20% of the wild type[PMID 16361393]. Feeding experiments of Arabidopsis seedlings with radioactive phytol have indeed shown that, besides chlorophyll, free phytol is incorporated into tocopherol and a variety of undefined lipid esters [PMID 16306049]. Moreover, although it is unlikely that large amounts of phytol released from chlorophyll degradation be incorporated into phylloquinone, this compound was nevertheless identified as a product of phytol recycling along with the other lipid esters [PMID 16306049]. Enzymatic steps: Although both enzyme activities required for this pathway (phytol kinase and phytyl-P kinase activities) have been detected in plants, only the enzymes catalyzing the phytol kinase reaction has been isolated: a mutant involved in tocopherol biosynthesis in Arabidopsis (vte5-1) has been shown to be affected in phytyl-P formation. The gene affected by the mutation was subsequently shown to encode a protein with phytol kinase activity when heterologously expressed in E. coli[PMID 16361393].

Reactions in order:
1. phytol + CTP => H+ + phytyl monophosphate + CDP (EC 2.7.1.182; RXN-7683)
   enzyme: phytol kinase, encoded by FvH4_7g06990
2. phytyl monophosphate + a nucleoside triphosphate => phytyl diphosphate + a nucleoside diphosphate (EC 2.7.4; RXN-7763)
   no enzyme is linked to this step in the database

Genes (1): FvH4_7g06990
